5-phospho-alpha-D-ribose 1-diphosphate biosynthesis in Ruminococcus bovis

Class: Metabolic intermediate biosynthesis. Proteins placed by automatic annotation (unreviewed entries).

Sub-pathway: 5-phospho-alpha-D-ribose 1-diphosphate from D-ribose 5-phosphate (route I)
Step 1 of 1: ribose-phosphate diphosphokinase (EC 2.7.6.1). Genes: prs (E5Z56_00605, A0A4P8XSR3)
  D-ribose 5-phosphate + ATP = 5-phospho-alpha-D-ribose 1-diphosphate + AMP + H(+) [RHEA:15609]
